Organism: Musa acuminata
Source: MapMan bin assignment (PLAZA 5.0)

Genes assigned to this bin (3):
- Ma07_g04230
- Ma05_g21260
- Ma11_g20880

MapMan bin: Clade-specific metabolism > Brassicaceae > glucosinolate biosynthesis > secondary modifications > benzoyl-CoA ligase (BZO1)
Identifier: 30.1.1.10.5
Parent bin: Clade-specific metabolism > Brassicaceae > glucosinolate biosynthesis > secondary modifications
